Guanine degradation in Telluria aromaticivorans

Class: Purine metabolism. Proteins placed by automatic annotation (unreviewed entries).

Sub-pathway: xanthine from guanine
Step 1 of 1: guanine deaminase (EC 3.5.4.3). Genes: guaD (HGB41_20445, A0A7Y2K2Z2)
  guanine + H2O + H(+) = xanthine + NH4(+) [RHEA:14665]
